Mismatch repair - Escherichia albertii
KEGG pathway eal03430
Organism: Escherichia albertii (Prokaryotes > Bacteria > Enterobacteria > Escherichia)
Projected from a reference pathway through KEGG orthologs, so not all of it need apply to this organism.
Only part of this genome's gene assignments is listed here.
Class: Genetic Information Processing > Replication and repair

DNA mismatch repair (MMR) is a highly conserved biological pathway that plays a key role in maintaining genomic stability. MMR corrects DNA mismatches generated during DNA replication, thereby preventing mutations from becoming permanent in dividing cells. MMR also suppresses homologous recombination and was recently shown to play a role in DNA damage signaling. Defects in MMR are associated with genome-wide instability, predisposition to certain types of cancer including HNPCC, resistance to certain chemotherapeutic agents, and abnormalities in meiosis and sterility in mammalian systems. The Escherichia coli MMR pathway has been extensively studied and is well characterized. In E. coli, the mismatch-activated MutS-MutL-ATP complex licenses MutH to incise the nearest unmethylated GATC sequence. UvrD and an exonuclease generate a gap. This gap is filled by pol III and DNA ligase. The GATC sites are then methylated by Dam. Several human MMR proteins have been identified based on their homology to E. coli MMR proteins. These include human homologs of MutS and MutL. Although E. coli MutS and MutL proteins are homodimers, human MutS and MutL homologs are heterodimers. The role of hemimethylated dGATC sites as a signal for strand discrimination is not conserved from E. coli to human. Human MMR is presumed to be nick-directed in vivo, and is thought to discriminate daughter and template strands using a strand-specific nick.

## Genes
  sbcB (EAKF1_ch4000c): exonuclease I [K01141; EC 3.1.11.1]
  ligB (EAKF1_ch2291): NAD-dependent DNA ligase LigB [K01972; EC 6.5.1.2]
  ligA (EAKF1_ch3591): NAD-dependent DNA ligase LigA [K01972; EC 6.5.1.2]
  dnaE (EAKF1_ch1230c): DNA polymerase III alpha subunit [K02337; EC 2.7.7.7]
  dnaN (EAKF1_ch2232): DNA polymerase III subunit beta [K02338; EC 2.7.7.7]
  holC (EAKF1_ch1569): DNA polymerase III subunit chi [K02339; EC 2.7.7.7]
  holA (EAKF1_ch0820): DNA polymerase III subunit delta [K02340; EC 2.7.7.7]
  holB (EAKF1_ch0331c): DNA polymerase III subunit delta' [K02341; EC 2.7.7.7]
  dnaQ (EAKF1_ch1207c): DNA polymerase III subunit epsilon [K02342; EC 2.7.7.7]
  dnaX (EAKF1_ch0961c): DNA polymerase III, subunit gamma and tau [K02343; EC 2.7.7.7]
  holD (EAKF1_ch1477c): DNA polymerase III subunit psi [K02344; EC 2.7.7.7]
  holE (EAKF1_ch4200c): DNA polymerase III subunit theta [K02345; EC 2.7.7.7]
  ssb (EAKF1_ch1829c): single-stranded DNA-binding protein [K03111]
  mutS (EAKF1_ch3265c): DNA mismatch repair protein MutS [K03555]
  mutL (EAKF1_ch1659c): DNA mismatch repair protein MutL [K03572]
  mutH (EAKF1_ch3185c): DNA mismatch repair protein MutH [K03573]
  xseA (EAKF1_ch3497): exodeoxyribonuclease VII large subunit [K03601; EC 3.1.11.6]
  xseB (EAKF1_ch1016): exodeoxyribonuclease VII small subunit [K03602; EC 3.1.11.6]
  uvrD (EAKF1_ch2126c): DNA-dependent helicase II [K03657; EC 5.6.2.4]
  dam (EAKF1_ch2583): DNA adenine methylase [K06223; EC 2.1.1.72]
  recJ (EAKF1_ch3105): single-stranded-DNA-specific exonuclease [K07462; EC 3.1.-.-]
  exoX (EAKF1_ch4197c): exodeoxyribonuclease X [K10857; EC 3.1.11.-]
